Lipoprotein biosynthesis (N-acyl transfer) in Thiomicrospira aerophila AL3

Class: Protein modification. Proteins placed by automatic annotation (unreviewed entries).

Member: apolipoprotein N-acyltransferase (EC 2.3.1.269). Genes: lnt (THIAE_02215, W0DQ82)
  N-terminal S-1,2-diacyl-sn-glyceryl-L-cysteinyl-[lipoprotein] + a glycerophospholipid = N-acyl-S-1,2-diacyl-sn-glyceryl-L-cysteinyl-[lipoprotein] + a 2-acyl-sn-glycero-3-phospholipid + H(+) [RHEA:48228]
